KBase model GCF_000739065.1, a genome-scale metabolic model of Methanocaldococcus bathoardescens: subsystems with one or two reactions
The model file names no subsystems; reactions are grouped by the subsystem or pathway that their identifiers have in BiGG, VMH, KEGG or MetaCyc, so a group may be only a fragment of its pathway.

- H2O + PPi → 2 Phosphate + H+ in the cytosol. diphosphate phosphohydrolase (EC 3.6.1.1), encoded by JH146_RS04230.
Subsystem: (aminomethyl)phosphonate degradation

- H2O [cytosol] → H2O [extracellular space]. H2Ot5, no gene assigned.
Subsystem: Transport, Vacuolar

- H2O + Inositol 1-phosphate → Phosphate + L-Inositol in the cytosol. 1D-myo-Inositol 1-phosphate phosphohydrolase (EC 3.1.3.25), encoded by JH146_RS03900.
- H2O + Inositol 4-phosphate → Phosphate + L-Inositol in the cytosol. 1D-myo-Inositol 4-phosphate phosphohydrolase (EC 3.1.3.25), encoded by JH146_RS03900.
Subsystem: Inositol phosphate metabolism

- S-Dihydroorotate + Menaquinone 8 → Orotate + Menaquinol 8 in the cytosol. dihydroorotic acid (menaquinone-8) (EC 1.3.3.1), encoded by JH146_RS06360 and JH146_RS02890.
Subsystem: Purine and Pyrimidine Biosynthesis

- ATP + NH3 + Undecaprenyl-diphospho-N-acetylmuramoyl-(N-acetylglucosamine)-L-alanyl-D-glutamyl-L-lysyl-D-alanyl-D-alanine → ADP + Phosphate + H+ + Undecaprenyl-diphospho-N-acetylmuramoyl-(N-acetylglucosamine)-L-alanyl-D-glutaminyl-L-lysyl-D-alanyl-D-alanine in the cytosol. Undecaprenyl-diphospho-N-acetylmuramoyl-(N-acetylglucosamine)- (EC 6.3.1.2), encoded by glnA [JH146_RS01280].
Subsystem: Peptidoglycan Metabolism

- H2O + Acetyl-CoA + Acetoacetyl-CoA → CoA + H+ + HMG-CoA in the cytosol. acetyl-CoA:acetoacetyl-CoA C-acetyltransferase (thioester-hydrolysing, carboxymethyl-forming) (EC 2.3.3.10, 4.1.3.5), encoded by JH146_RS00635.
Subsystem: Synthesis and degradation of ketone bodies

- H2O + ATP + Pyruvate → Phosphate + AMP + Phosphoenolpyruvate + 3 H+ in the cytosol. ATP:pyruvate,water phosphotransferase (EC 2.7.9.2), encoded by ppsA [JH146_RS00960].
Subsystem: Pyruvate metabolism

- UTP + Glucose-1-phosphate ⇌ PPi + UDP-glucose in the cytosol. UTP:alpha-D-glucose-1-phosphate uridylyltransferase (EC 2.7.7.9), encoded by galU [JH146_RS00465].
Subsystem: Pentose and glucuronate interconversions

- H2O + GTP → Formate + H+ + 7,8-Dihydroneopterin 3'-triphosphate in the cytosol. GTP 7,8-8,9-dihydrolase (EC 3.5.4.16), encoded by mptA [JH146_RS05700].
- 1-4-Dihydroxy-2-naphthoate + Farnesylfarnesylgeraniol → CO2 + PPi + 2-Demethylmenaquinol 8 in the cytosol. 1,4-dihydroxy-2-naphthoate octaprenyltransferase (EC 2.5.1.74), no gene assigned.
Subsystem: superpathway of chorismate metabolism

- 2-Oxo-6-aminocaproate → H2O + H+ + delta1-Piperideine-2-carboxylate in the cytosol. 6-Amino-2-oxohexanoate cyclation, no gene assigned.
- L-Lysine ⇌ L-beta-Lysine in the cytosol. L-Lysine 2,3-aminomutase (EC 5.4.3.2), encoded by JH146_RS04350.
Subsystem: Lysine degradation

- UDP-glucose ⇌ UDP-galactose in the cytosol. UDPglucose 4-epimerase (EC 5.1.3.2), encoded by JH146_RS08185.
Subsystem: Galactose metabolism

- Fumarate + Menaquinol 8 ⇌ Succinate + Menaquinone 8 in the cytosol. fumarate reductase (EC 1.3.99.1), encoded by tfrA [JH146_RS07900] or (tfrB [JH146_RS02520] and tfrA [JH146_RS07900]).
- Fumarate + 2-Demethylmenaquinol 8 ⇌ Succinate + 2-Demethylmenaquinone 8 in the cytosol. fumarate reductase (EC 1.3.99.1), encoded by tfrA [JH146_RS07900] or (tfrB [JH146_RS02520] and tfrA [JH146_RS07900]).
Subsystem: Citric Acid Cycle

- NADH [cytosol] + 4.5 H+ [cytosol] + Ubiquinone-8 [cytosol] ⇌ NAD [cytosol] + 3.5 H+ [extracellular space] + Ubiquinol-8 [cytosol]. NADH dehydrogenase (ubiquinone-8 & 3.5 protons) (EC 1.6.5.3), encoded by JH146_RS01885.
Subsystem: Oxidoreduction of electron transfer metabolites

- 3 H+ + kdo2-lipid a + ADP-L-glycero-D-manno-heptose → ADP + heptosyl-kdo2-lipidA in the cytosol. heptosyltransferase I (LPS core synthesis) (EC 2.4.-.-), no gene assigned.
- ADP-L-glycero-D-manno-heptose + heptosyl-kdo2-lipidA ⇌ ADP + heptosyl-heptosyl-kdo2-lipidA in the cytosol. heptosyltransferase II (LPS core synthesis) (EC 2.-.-.-), encoded by waaF [JH146_RS00325] and JH146_RS00320.
Subsystem: Lipid A-core biosynthesis (E. coli K-12)

- H2O + Cys-Gly ⇌ Glycine + L-Cysteine in the cytosol. L-cysteinylglycine dipeptidase (EC 3.4.11.1, 3.4.11.2, 3.4.11.23), encoded by map [JH146_RS01520] or JH146_RS05575.
- L-Glutamate + Cys-Gly → H2O + GSH in the cytosol. glutathione gamma-glutamylaminopeptidase (EC 2.3.2.2, 3.4.19.13), no gene assigned.
Subsystem: Glutathione metabolism

- S-Adenosyl-L-methionine + UroporphyrinogenIII ⇌ S-Adenosyl-homocysteine + H+ + Precorrin 1 in the cytosol. S-adenosyl-L-methionine:uroporphyrinogen-III C-methyltransferase (EC 2.1.1.107), encoded by cobA [JH146_RS06455].
- S-Adenosyl-L-methionine + Precorrin 1 ⇌ S-Adenosyl-homocysteine + Precorrin 2 in the cytosol. S-adenosyl-L-methionine:precorrin-1 C-methyltransferase (EC 2.1.1.107), encoded by cobA [JH146_RS06455].
Subsystem: adenosylcobalamin biosynthesis II (aerobic)

- H2O + 4-(Phosphonooxy)-threonine → Phosphate + 4-Hydroxy-L-threonine in the cytosol. O-Phospho-4-hydroxy-L-threonine phospho-lyase (adding water) (EC 4.2.3.1), encoded by thrC [JH146_RS02265].
- L-Glutamine + Glyceraldehyde3-phosphate + D-Ribulose5-phosphate → 3 H2O + Phosphate + Pyridoxal phosphate + L-Glutamate + H+ in the cytosol. Pyridoxal 5-phosphate synthase, encoded by pdxT [JH146_RS07595] or pdxS [JH146_RS06245].
Subsystem: Vitamin B6 metabolism

- Succinate + Ubiquinone-8 ⇌ Fumarate + Ubiquinol-8 in the cytosol. fumarate reductase complex (i.e. FRD, involved in anaerobic respiration, repressed in aerobic respiration) (EC 1.3.5.1, 1.3.99.1), encoded by tfrA [JH146_RS07900] or (tfrB [JH146_RS02520] and tfrA [JH146_RS07900]).
Subsystem: aerobic respiration I (cytochrome c)

- H2O + ATP + Selenide ⇌ Phosphate + AMP + 2 H+ + Selenophosphate in the cytosol. ATP:selenide, water phosphotransferase (EC 2.7.9.3), encoded by selD [JH146_RS03855].
Subsystem: Selenocompound metabolism

- D-fructose-6-phosphate + Glyceraldehyde3-phosphate ⇌ D-Xylulose5-phosphate + D-Erythrose4-phosphate in the cytosol. D-Fructose 6-phosphate:D-glyceraldehyde-3-phosphate glycolaldehyde transferase (EC 2.2.1.1), encoded by JH146_RS06235 or JH146_RS06225.
Subsystem: Carbon fixation in photosynthetic organisms

- CO2 + H+ + Succinyl-CoA + Reducedferredoxin ⇌ CoA + 2-Oxoglutarate + Oxidizedferredoxin in the cytosol. 2-oxoglutarate synthase (rev) (EC 1.2.7.3), encoded by JH146_RS01175 or JH146_RS00990 or JH146_RS00985 or JH146_RS00055.
Subsystem: Central Metabolism

- Fumarate + FADH2 → FAD + Succinate + H+ in the cytosol. Succinate:(acceptor) oxidoreductase (EC 1.3.99.1), encoded by tfrB [JH146_RS02520] and tfrA [JH146_RS07900].
Subsystem: Carbon fixation pathways in prokaryotes

- NAD + Glycerol ⇌ NADH + H+ + D-Glyceraldehyde in the cytosol. Glycerol:NAD+ oxidoreductase (EC 1.1.1.-, 1.1.1.1, 1.1.1.21), encoded by JH146_RS01025.
Subsystem: Glycerolipid metabolism

- H+ [extracellular space] + K+ [cytosol] ⇌ H+ [cytosol] + K+ [extracellular space]. potassium transport out via proton antiport (EC 2.A.37.-.-), encoded by JH146_RS07700 or JH146_RS04060.
Subsystem: Channel-type facilitator

- S-Dihydroorotate + Ubiquinone-8 → Orotate + Ubiquinol-8 in the cytosol. (S)-dihydroorotate:quinone oxidoreductase (EC 1.3.3.1, 1.3.5.2), encoded by JH146_RS06360 and JH146_RS02890.
Subsystem: superpathway of histidine, purine, and pyrimidine biosynthesis

- K+ [extracellular space] ⇌ K+ [cytosol]. Potassium uptake (EC 1.A.1.-.-), encoded by JH146_RS08380.
Subsystem: Transport, Outer Membrane Porin

- ATP + Formate + GAR → ADP + Phosphate + H+ + N-Formyl-GAR in the cytosol. glycinamide ribonucleotide transformylase (EC 2.1.2.-), encoded by purT [JH146_RS01710].
Subsystem: superpathway of purine nucleotides de novo biosynthesis II

- 2-Oxoglutarate + L-Phenylalanine ⇌ L-Glutamate + Phenylpyruvate in the cytosol. L-Phenylalanine:2-oxoglutarate aminotransferase (EC 2.6.1.1, 2.6.1.5, 2.6.1.57), encoded by JH146_RS07725 and hisC [JH146_RS06495].
Subsystem: Phenylalanine metabolism

- NAD + CoA + 4MOP → NADH + CO2 + Isovaleryl-CoA in the cytosol. 4-methyl-2-oxopentanoate:NAD+ oxidoreductase (CoA-mehtylpropanoylating) (EC 1.2.1.25), no gene assigned.
Subsystem: L-leucine degradation I

- Formaldehyde + Tetrahydrofolate → H2O + 5-10-Methylenetetrahydrofolate in the cytosol. formaldehyde thf binding, no gene assigned.
Subsystem: formaldehyde assimilation I (serine pathway)

- 2 NADPH + 3 H+ + Malonyl-CoA + Palmitate → H2O + 2 NADP + CoA + CO2 + ocdca in the cytosol. fatty acid synthase (n-C18:0), no gene assigned.
- 7 NADH + PPi + AMP + 8 Acetyl-CoA + 2 H+ + 6 FADH2 → 7 H2O + ATP + 7 NAD + 8 CoA + 6 FAD + hexadecenoate in the cytosol. Fatty acid oxidation (n-C16:1), no gene assigned.
Subsystem: Fatty Acid Metabolism

- Sulfate + 3 H+ + 2 Cytochrome c2+ → H2O + Sulfite + 2 Cytochrome c3+ in the cytosol. Sulfite:ferricytochrome-c oxidoreductase (EC 1.8.2.1), no gene assigned.
- 3 NADPH + 3 H+ + Sulfite → 3 H2O + 3 NADP + H2S in the cytosol. hydrogen-sulfide:NADP+ oxidoreductase (EC 1.8.1.2, 1.8.2.2), no gene assigned.
Subsystem: Sulfur metabolism

- NADH + CO2 + Acetyl-CoA → NAD + CoA + 3-Oxopropanoate in the cytosol. 3-Oxopropanoate:NAD+ oxidoreductase (decarboxylating, CoA-acetylating) (EC 1.2.1.18, 1.2.1.27), no gene assigned.
- L-Alanine + 3-Oxopropanoate → Pyruvate + beta-Alanine in the cytosol. L-Alanine:3-oxopropanoate aminotransferase (EC 2.6.1.18), no gene assigned.
Subsystem: beta-Alanine metabolism

- Pyruvate + L-Aspartate4-semialdehyde → 2 H2O + H+ + Dihydrodipicolinate in the cytosol. L-Aspartate-4-semialdehyde hydro-lyase (adding pyruvate and cyclizing) (EC 4.2.1.52), no gene assigned.
Subsystem: L-lysine biosynthesis I

- NAD + 2-Isopropylmalate → NADH + CO2 + 4MOP in the cytosol. 3-isopropylmalate dehydrogenase, no gene assigned.
Subsystem: Valine, leucine, and isoleucine metabolism

- Isopentenyldiphosphate + all-trans-Hexaprenyl diphosphate → PPi + H+ + all-trans-Heptaprenyl diphosphate in the cytosol. trans-hexaprenyltranstransferase (EC 2.5.1.-, 2.5.1.30), no gene assigned.
Subsystem: Teichoic acid biosynthesis

- NADH + H+ → NAD + H2 in the cytosol. Hydrogen:NAD+ oxidoreductase (EC 1.12.1.2, 1.12.1.5), no gene assigned.
Subsystem: hydrogen oxidation II (aerobic, NAD)

- 8 H2O + 16 NADP + 7 CO2 + 7 ACP + Octadecanoyl-ACP → 16 NADPH + 15 H+ + Acetoacetyl-ACP + 7 Malonyl-acyl-carrierprotein- in the cytosol. Fatty acid biosynthesis (n-C18:0), no gene assigned.
- 6 H2O + 13 NADP + 8 CoA + 7 CO2 + hexadecenoate → 13 NADPH + Acetyl-CoA + 19 H+ + 7 Malonyl-CoA in the cytosol. b-ketoacyl synthetase (n-C16:1), no gene assigned.
Subsystem: Fatty acid synthesis

- Guanosine + Triphosphate → H2O + GTP in the cytosol. Nucleoside triphosphate tripolyhydrolase (EC 3.1.5.1), no gene assigned.
Subsystem: Nucleotide Salvage Pathway

- Cu2+ [extracellular space] + H+ [cytosol] → Cu2+ [cytosol] + H+ [extracellular space]. copper transport out via proton antiport, no gene assigned.
Subsystem: Transport, Outer Membrane

- D-Ribulose5-phosphate → D-Arabinose5-phosphate in the cytosol. D-arabinose-5-phosphate aldose-ketose-isomerase (EC 5.3.1.13), no gene assigned.
Subsystem: superpathway of (Kdo)2-lipid A biosynthesis

- Ca2+ [extracellular space] + H+ [cytosol] → Ca2+ [cytosol] + H+ [extracellular space]. calcium transport in/out via proton antiporter (EC 2.A.19.-.-), no gene assigned.
Subsystem: Transport, extracellular

- L-Alanine → D-Alanine in the cytosol. alanine racemase (EC 5.1.1.1), no gene assigned.
- ATP + 2 D-Alanine → ADP + Phosphate + H+ + Ala-Ala in the cytosol. D-AlanineD-Alanine ligase (ADP-forming) (EC 6.3.2.4), no gene assigned.
Subsystem: D-Alanine metabolism

- 2 H+ + UMP + N-Acetyl-D-glucosamine1-phosphate → H2O + UDP-N-acetylglucosamine in the cytosol. UDP-N-acetyl-D-glucosamine pyrophosphohydrolase (periplasm) (EC 3.6.1.45), no gene assigned.
Subsystem: Alternate Carbon Metabolism

- 14 NADPH + Acetyl-CoA + 20 H+ + 7 Malonyl-CoA → 6 H2O + 14 NADP + 8 CoA + 7 CO2 + Palmitate in the cytosol. b-ketoacyl synthetase (palmitate, n-C16:0), no gene assigned.
Subsystem: Fatty acid elongation

- H2O + NADP + Formaldehyde + XAN → NADPH + O2 + H+ + 1-Methylxanthine in the cytosol. rxn07760 (EC 1.13.12.-), no gene assigned.
- H2O + NADP + Formaldehyde + 1-Methylxanthine → NADPH + O2 + H+ + Theophylline in the cytosol. rxn07766 (EC 1.13.12.-), no gene assigned.
Subsystem: Caffeine metabolism

- NAD + CoA + 3MOP → NADH + CO2 + 2-Methylbutyryl-CoA in the cytosol. (S)-3-methyl-2-oxopentanoate:NAD+ 2-oxidoreductase (CoA-methylbutanoylating) (EC 1.2.1.-, 1.2.1.25), no gene assigned.
Subsystem: L-isoleucine degradation I

- H2O + NADP + p-Hydroxybenzaldehyde → NADPH + 2 H+ + 4-Hydroxybenzoate in the cytosol. 4-Hydroxybenzaldehyde:NADP+ oxidoreductase (EC 1.2.1.7), no gene assigned.
Subsystem: Toluene degradation

- NADPH + NH3 + 2 H+ + tetrahydrodipicolinate → NADP + meso-2,6-Diaminopimelate in the cytosol. diaminopimelate dehydrogenase, no gene assigned.
Subsystem: Threonine and Lysine Metabolism